Prephenate biosynthesis in Camphora micrantha

Class: Metabolic intermediate biosynthesis. Proteins placed by automatic annotation (unreviewed entries).

Sub-pathway: prephenate from chorismate
Step 1 of 1: chorismate mutase (EC 5.4.99.5). Genes: CKAN_00123000 (A0A443N3A6), CKAN_02029800 (A0A443PK52)
  chorismate = prephenate [RHEA:13897]
